Organism: Paracoccus zhejiangensis. Proteins placed by automatic annotation (unreviewed entries).

Sub-pathway: GMP from XMP (L-Gln route)
Step 1 of 1: GMP synthase (glutamine-hydrolyzing) (EC 6.3.5.2). Genes: guaA (CX676_01270, A0A2H5EUJ5)
  XMP + L-glutamine + ATP + H2O = GMP + L-glutamate + AMP + diphosphate + 2 H(+) [RHEA:11680]

Pathway: GMP biosynthesis (purine metabolism) in Paracoccus zhejiangensis.
